L484_005309 targets
Morus notabilis, PlantRegMap

Method: promoter motif matches that lie in conserved elements or pass the FunTFBS conservation filter

Targets with a functional binding site (FunTFBS) (72):
hypothetical, L484_000711, L484_001456, L484_001671, L484_002315, L484_002595, L484_004326, L484_004531, L484_004831, L484_005077, L484_005098, L484_006040, L484_006054, L484_006297, L484_006494, L484_007610, L484_007676, L484_007678, L484_007949, L484_008545, L484_008826, L484_008943, L484_009466, L484_009829, L484_010268,
L484_010439, L484_010857, L484_010996, L484_011467, L484_011471, L484_011472, L484_012671, L484_013172, L484_014299, L484_014457, L484_015075, L484_015549, L484_015809, L484_015907, L484_015947, L484_015978, L484_016263, L484_016767, L484_017646, L484_017647, L484_017980, L484_018480, L484_018936, L484_018945, L484_019089,
L484_019509, L484_019626, L484_019849, L484_020150, L484_021059, L484_021209, L484_021289, L484_021473, L484_021474, L484_021814, L484_023635, L484_023803, L484_025771, L484_025841, L484_026380, L484_026429, L484_026527, L484_026828, L484_027271, L484_027275, L484_027507, Probable

Targets with a motif in a conserved element (250):
L484_000794, L484_000820, L484_001088, L484_001349, L484_001391, L484_001756, L484_001757, L484_001974, L484_002035, L484_002124, L484_002138, L484_002284, L484_002384, L484_002594, L484_002889, L484_002988, L484_003065, L484_003302, L484_003523, L484_003616, L484_003637, L484_003639, L484_003725, L484_003754, L484_003831,
L484_003978, L484_004209, L484_004364, L484_004405, L484_004425, L484_004484, L484_004735, L484_004771, L484_004825, L484_004927, L484_005026, L484_005193, L484_005214, L484_005461, L484_005499, L484_005504, L484_005782, L484_005882, L484_005883, L484_005969, L484_006034, L484_006053, L484_006143, L484_006145, L484_006218,
L484_006424, L484_006448, L484_006473, L484_006475, L484_006514, L484_006535, L484_006553, L484_006584, L484_006605, L484_006764, L484_006989, L484_007003, L484_007004, L484_007208, L484_007352, L484_007400, L484_007454, L484_007677, L484_007706, L484_007777, L484_008104, L484_008225, L484_008231, L484_008304, L484_008370,
L484_008505, L484_008507, L484_008984, L484_008997, L484_009086, L484_009362, L484_009365, L484_009380, L484_009408, L484_009418, L484_009462, L484_009669, L484_009733, L484_009831, L484_009870, L484_009900, L484_009904, L484_009908, L484_010287, L484_010435, L484_010853, L484_011066, L484_011073, L484_011204, L484_011402,
L484_011469, L484_011540, L484_011664, L484_011736, L484_011999, L484_012055, L484_012234, L484_012281, L484_012282, L484_012295, L484_012352, L484_012403, L484_012561, L484_012657, L484_012979, L484_012995, L484_013171, L484_013350, L484_013383, L484_013447, L484_013609, L484_013654, L484_013866, L484_013909, L484_013910,
L484_014022, L484_014104, L484_014469, L484_014667, L484_014675, L484_014727, L484_014752, L484_014758, L484_015057, L484_015058, L484_015167, L484_015278, L484_015318, L484_015334, L484_015363, L484_015420, L484_015822, L484_015862, L484_015873, L484_015980, L484_016106, L484_016192, L484_016264, L484_016272, L484_016376,
L484_016523, L484_016525, L484_016529, L484_016669, L484_016712, L484_016720, L484_016757, L484_016884, L484_016894, L484_017028, L484_017355, L484_017356, L484_017505, L484_017591, L484_017613, L484_017615, L484_017867, L484_017885, L484_017896, L484_017930, L484_017995, L484_018209, L484_018361, L484_018365, L484_018423,
L484_019179, L484_019273, L484_019418, L484_019540, L484_019542, L484_019970, L484_020049, L484_020115, L484_020209, L484_020319, L484_020501, L484_020661, L484_020696, L484_020708, L484_020900, L484_020901, L484_021352, L484_021491, L484_021682, L484_021745, L484_021812, L484_021923, L484_022758, L484_022832, L484_022874,
L484_023158, L484_023264, L484_023506, L484_023538, L484_023808, L484_023915, L484_024064, L484_024193, L484_024299, L484_024312, L484_024381, L484_024495, L484_024582, L484_024731, L484_024764, L484_024765, L484_024779, L484_024782, L484_024893, L484_025010, L484_025133, L484_025240, L484_025279, L484_025327, L484_025368,
L484_025673, L484_025735, L484_025811, L484_025829, L484_025857, L484_025949, L484_025971, L484_026408, L484_026579, L484_026665, L484_026687, L484_026876, L484_026897, L484_026923, L484_027159, L484_027185, L484_027188, L484_027217, L484_027262, L484_027324, L484_027325, L484_027346, L484_027445, L484_027688, Pentatricopeptide
